Arginine and proline metabolism - Fibrella aestuarina
KEGG pathway fae00330
Organism: Fibrella aestuarina (Prokaryotes > Bacteria > Bacteroidota > Fibrella)
Projected from a reference pathway through KEGG orthologs, so not all of it need apply to this organism.
Class: Metabolism > Amino acid metabolism

Polyamine biosynthesis, arginine => agmatine => putrescine => spermidine (module M00133, complete in this genome):
Step 1: L-Arginine => Agmatine. L-Arginine <=> Agmatine + CO2 (R00566, EC 4.1.1.19). Catalysed by arginine decarboxylase: FAES_0504.
Step 2: Agmatine => Putrescine. Agmatine + H2O <=> Putrescine + Urea (R01157, EC 3.5.3.11). Catalysed by agmatinase: speB (FAES_2028).
Step 3: New starting compound: S-Adenosyl-L-methionine => S-Adenosylmethioninamine. S-Adenosyl-L-methionine + H+ <=> S-Adenosylmethioninamine + CO2 (R00178, EC 4.1.1.50). Catalysed by S-adenosylmethionine decarboxylase: FAES_5113.
Step 4: S-Adenosylmethioninamine + Putrescine => Spermidine. S-Adenosylmethioninamine + Putrescine <=> 5'-Methylthioadenosine + Spermidine (R01920, EC 2.5.1.16). Catalysed by spermidine synthase: speE (FAES_5109).

Proline metabolism (module M00972, complete in this genome):
Step 1: L-Ornithine <=> L-Glutamate 5-semialdehyde. L-Ornithine + 2-Oxoglutarate <=> L-Glutamate 5-semialdehyde + L-Glutamate (R00667, EC 2.6.1.13). Catalysed by ornithine--oxo-acid transaminase: FAES_1248.
Step 2: L-Glutamate 5-semialdehyde <=> (S)-1-Pyrroline-5-carboxylate. L-Glutamate 5-semialdehyde <=> (S)-1-Pyrroline-5-carboxylate + H2O (R03314). Non-enzymatic.
Step 3: (S)-1-Pyrroline-5-carboxylate <=> L-Proline. L-Proline + NAD+ <=> (S)-1-Pyrroline-5-carboxylate + NADH + H+ (R01248, EC 1.5.1.2). Catalysed by pyrroline-5-carboxylate reductase: FAES_0487. Alternatively: L-Proline + NADP+ <=> (S)-1-Pyrroline-5-carboxylate + NADPH + H+ (R01251, EC 1.5.1.2). Catalysed by pyrroline-5-carboxylate reductase: FAES_0487.
Step 4: L-Proline => (S)-1-Pyrroline-5-carboxylate. L-Proline + Quinone <=> (S)-1-Pyrroline-5-carboxylate + Hydroquinone (R01253, EC 1.5.5.2). Catalysed by proline dehydrogenase: FAES_2534.

Proline biosynthesis, glutamate => proline (module M00015, complete in this genome):
Step 1: L-Glutamate => L-Glutamyl 5-phosphate. ATP + L-Glutamate <=> ADP + L-Glutamyl 5-phosphate (R00239, EC 2.7.2.11). Catalysed by glutamate 5-kinase: FAES_1295.
Step 2: L-Glutamyl 5-phosphate => L-Glutamate 5-semialdehyde. L-Glutamate 5-semialdehyde + Orthophosphate + NADP+ <=> L-Glutamyl 5-phosphate + NADPH + H+ (R03313, EC 1.2.1.41). Catalysed by glutamate-5-semialdehyde dehydrogenase: FAES_1018.
Step 3: L-Glutamate 5-semialdehyde <=> (S)-1-Pyrroline-5-carboxylate. L-Glutamate 5-semialdehyde <=> (S)-1-Pyrroline-5-carboxylate + H2O (R03314). Non-enzymatic.
Step 4: (S)-1-Pyrroline-5-carboxylate <=> L-Proline. Reaction R01251 (FAES_0487), as in step 3 of module M00972.

GABA biosynthesis, eukaryotes, putrescine => GABA (module M00135, partly present):
Step 1: Putrescine => N-Acetylputrescine. Reaction R01156. No gene is listed for this step.
Step 2: N-Acetylputrescine => N4-Acetylaminobutanal. N-Acetylputrescine + H2O + Oxygen <=> N4-Acetylaminobutanal + Ammonia + Hydrogen peroxide (R04025, EC 1.4.3.4). Catalysed by monoamine oxidase: FAES_4802, FAES_5250, aofH (FAES_5356).
Step 3: N4-Acetylaminobutanal => 4-Acetamidobutanoate. N4-Acetylaminobutanal + NAD+ + H2O <=> 4-Acetamidobutanoate + NADH + H+ (R05050, EC 1.2.1.3). Catalysed by aldehyde dehydrogenase (NAD+): alkH (FAES_3829).
Step 4: 4-Acetamidobutanoate => 4-Aminobutanoate. Reaction R01987. No gene is listed for this step.

Further reactions:
- L-Glutamate 5-semialdehyde => L-Glutamate. L-Glutamate 5-semialdehyde + NADP+ + H2O <=> L-Glutamate + NADPH + H+ (R13148, EC 1.2.1.88). Catalysed by 1-pyrroline-5-carboxylate dehydrogenase: FAES_0472.
- 4-Guanidinobutanamide => 4-Guanidinobutanoate. 4-Guanidinobutanamide + H2O <=> 4-Guanidinobutanoate + Ammonia (R03180, EC 3.5.1.4). Catalysed by amidase: FAES_4350.
- Agmatine => N-Carbamoylputrescine. Agmatine + H2O <=> N-Carbamoylputrescine + Ammonia (R01416, EC 3.5.3.12). Catalysed by agmatine deiminase: FAES_3472.
- N-Carbamoylputrescine => Putrescine. N-Carbamoylputrescine + H2O <=> Putrescine + CO2 + Ammonia (R01152, EC 3.5.1.53). Catalysed by N-carbamoylputrescine amidase: FAES_2987.
- 4-Aminobutyraldehyde => 4-Aminobutanoate. 4-Aminobutyraldehyde + NADP+ + H2O <=> 4-Aminobutanoate + NADPH + H+ (R01986, EC 1.2.1.3). Catalysed by aldehyde dehydrogenase (NAD+): alkH.
- 4-Aminobutyraldehyde => 4-Aminobutanoate. 4-Aminobutyraldehyde + NAD+ + H2O <=> 4-Aminobutanoate + NADH + H+ (R02549, EC 1.2.1.3). Catalysed by aldehyde dehydrogenase (NAD+): alkH.
- Agmatine => N1-[(S)-3-amino-3-carboxypropyl]agmatine. N1-[(S)-3-amino-3-carboxypropyl]agmatine + NADP+ + H2O <=> Agmatine + L-Aspartate 4-semialdehyde + NADPH + H+ (R13291, EC 1.5.1.55). Catalysed by carboxyaminopropylagmatine dehydrogenase: FAES_2748.
- N1-[(S)-3-amino-3-carboxypropyl]agmatine => N1-(3-Aminopropyl)agmatine. N1-[(S)-3-amino-3-carboxypropyl]agmatine <=> N1-(3-Aminopropyl)agmatine + CO2 (R13284, EC 4.1.1.127). Catalysed by carboxyaminopropylagmatine decarboxylase: FAES_2977.
- N-Methylhydantoin <=> N-Carbamoylsarcosine. ATP + N-Methylhydantoin + 2 H2O <=> ADP + Orthophosphate + N-Carbamoylsarcosine (R03187, EC 3.5.2.14). Catalysed by N-methylhydantoinase A: hyuA (FAES_5038).
- L-Glutamate 5-semialdehyde => L-Glutamate. L-Glutamate 5-semialdehyde + NAD+ + H2O <=> L-Glutamate + NADH + H+ (R00245, EC 1.2.1.88). Catalysed by 1-pyrroline-5-carboxylate dehydrogenase: FAES_0472.
- (S)-1-Pyrroline-5-carboxylate => L-Glutamate. (S)-1-Pyrroline-5-carboxylate + NAD+ + 2 H2O <=> L-Glutamate + NADH + H+ (R00707, EC 1.2.1.88). Catalysed by 1-pyrroline-5-carboxylate dehydrogenase: FAES_0472.
- L-1-Pyrroline-3-hydroxy-5-carboxylate => Hydroxyproline. Hydroxyproline + NAD+ <=> L-1-Pyrroline-3-hydroxy-5-carboxylate + NADH + H+ (R03291, EC 1.5.1.2). Catalysed by pyrroline-5-carboxylate reductase: FAES_0487.
- L-1-Pyrroline-3-hydroxy-5-carboxylate => Hydroxyproline. Hydroxyproline + NADP+ <=> L-1-Pyrroline-3-hydroxy-5-carboxylate + NADPH + H+ (R03293, EC 1.5.1.2). Catalysed by pyrroline-5-carboxylate reductase: FAES_0487.
- L-4-Hydroxyglutamate semialdehyde => L-erythro-4-Hydroxyglutamate. L-erythro-4-Hydroxyglutamate + NADH + H+ <=> L-4-Hydroxyglutamate semialdehyde + NAD+ + H2O (R05051, EC 1.2.1.88). Catalysed by 1-pyrroline-5-carboxylate dehydrogenase: FAES_0472.
- L-erythro-4-Hydroxyglutamate => (4R)-4-Hydroxy-2-oxoglutarate. L-erythro-4-Hydroxyglutamate + 2-Oxoglutarate <=> (4R)-4-Hydroxy-2-oxoglutarate + L-Glutamate (R05052, EC 2.6.1.1). Catalysed by aspartate aminotransferase: FAES_0724.
- L-1-Pyrroline-3-hydroxy-5-carboxylate => L-erythro-4-Hydroxyglutamate. L-1-Pyrroline-3-hydroxy-5-carboxylate + NAD+ + 2 H2O <=> L-erythro-4-Hydroxyglutamate + NADH + H+ (R04444, EC 1.2.1.88). Catalysed by 1-pyrroline-5-carboxylate dehydrogenase: FAES_0472.
- L-1-Pyrroline-3-hydroxy-5-carboxylate => L-erythro-4-Hydroxyglutamate. L-1-Pyrroline-3-hydroxy-5-carboxylate + NADP+ + 2 H2O <=> L-erythro-4-Hydroxyglutamate + NADPH + H+ (R04445, EC 1.2.1.88). Catalysed by 1-pyrroline-5-carboxylate dehydrogenase: FAES_0472.
- Peptide => L-Proline. Peptide + H2O <=> L-Proline + Peptide (R00135, EC 3.4.11.5). Catalysed by proline iminopeptidase: FAES_5344.

Modules complete in this genome:
- Polyamine biosynthesis, arginine => agmatine => putrescine => spermidine (M00133)
- Proline biosynthesis, glutamate => proline (M00015)
- Proline degradation, proline => glutamate (M00970)
- Proline metabolism (M00972)
